Tricharina praecox DOB2270 v1.0 (Tripra1)
=========================================

Carbohydrate-active enzymes of this genome, by CAZy family (JGI protein ids).
Taxonomy ID: 43433
Lineage: cellular organisms; Eukaryota; Opisthokonta; Fungi; Dikarya; Ascomycota; saccharomyceta; Pezizomycotina; Pezizomycetes; Pezizales; Pyronemataceae; Tricharina
PMID: 35898177
Glycoside Hydrolases (GH) in 133 proteins; GlycosylTransferases (GT) in 71 proteins; Polysaccharide Lyases (PL) in 10 proteins; Carbohydrate Esterases (CE) in 26 proteins; Auxiliary Activitys (AA) in 54 proteins; Carbohydrate-Binding Modules (CBM) in 33 proteins

GH1 (2): 424936; 332396
GH2 (2): 474481; 332328
GH3 (10): 185290; 265044; 336852; 426646; 371189; 405180; 331031; 58765; 450205; 371058
GH5 (10): 366574; 399362; 332419; 417189; 371443; 477583; 206116; 339104; 370297; 422335
GH6 (1): 366500
GH7 (1): 360771
GH7+CBM1 (1): 436361
GH10 (3): 416067; 425154; 111850
GH12 (1): 401433
GH13 (3): 401887; 337245; 400141
GH13+GH133 (1): 331363
GH15 (2): 405191; 413528
GH16 (12): 144402; 388465; 139731; 136625; 354675; 451987; 360699; 139522; 459619; 442586; 465493; 379698
GH17 (6): 399686; 411352; 442020; 360160; 444967; 391103
GH18 (5): 406224; 394804; 391351; 409682; 464454
GH20 (3): 448818; 377369; 421393
GH26 (1): 272244
GH27 (1): 397707
GH28 (3): 225272; 449412; 411728
GH31 (5): 429542; 393510; 392782; 438214; 394779
GH32 (1): 406540
GH36 (1): 365637
GH37 (1): 113816
GH38 (1): 412804
GH39 (1): 472090
GH43 (5): 331110; 386130; 473923; 351724; 428113
GH43+CBM35 (1): 392302
GH47 (5): 423768; 396686; 431473; 335591; 359909
GH51 (2): 348209; 369695
GH55 (1): 266050
GH63 (1): 392808
GH65+CBMnc (1): 427379
GH72 (2): 387736; 407730
GH72+CBM43 (1): 349971
GH75 (1): 388235
GH76 (5): 395612; 406126; 343644; 409817; 457552
GH78 (1): 360269
GH81 (2): 407545; 445276
GH85 (1): 444838
GH88 (1): 374032
GH92 (1): 470913
GH105 (2): 473074; 343803
GH115 (2): 412175; 413798
GH125 (1): 418363
GH127 (1): 434541
GH128 (2): 338271; 369013
GH131 (1): 475578
GH132 (2): 89506; 268557
GH154 (1): 458225
GHnc (5): 454294; 471633; 389761; 408772; 387547
GT1 (5): 387559; 402850; 445241; 353353; 333797
GT2 (12): 46003; 336565; 55670; 272275; 388355; 351187; 238668; 45085; 412577; 339856; 453616; 55707
GT3 (1): 335290
GT4 (4): 368642; 404618; 415878; 23525
GT8 (4): 336656; 442683; 395373; 93844
GT15 (5): 371646; 147251; 406755; 56559; 225771
GT20 (3): 112560; 338778; 386093
GT21 (1): 343174
GT22 (5): 392147; 413865; 412532; 403197; 399458
GT24 (1): 238607
GT32 (2): 197132; 248448
GT33 (1): 346437
GT34 (5): 102668; 446992; 471902; 323731; 419802
GT35 (1): 411651
GT39 (3): 144560; 402026; 40713
GT41 (1): 441615
GT48 (2): 419530; 349973
GT57 (2): 81711; 367088
GT58 (1): 122596
GT59 (1): 87301
GT62 (3): 395367; 424086; 85964
GT66 (1): 375220
GT69 (2): 240301; 411122
GT71 (1): 383902
GT76 (1): 383258
GT90 (2): 31027; 395685
GTnc (1): 431370
PL1 (5): 437877; 376354; 438676; 188475; 405611
PL3 (2): 429698; 407234
PL4 (3): 434133; 468079; 199309
CE1 (1): 417806
CE1+CBM1 (1): 431836
CE3 (1): 11720
CE5 (11): 441435; 457100; 460215; 62658; 468411; 449457; 425984; 403916; 15980; 439499; 446034
CE8 (1): 344810
CE12 (4): 233603; 369939; 423276; 378076
CE16 (2): 445980; 370271
CEnc (1): 462066
AA1 (4): 426848; 366520; 380915; 409849
AA2 (2): 380055; 400706
AA3 (8): 416090; 375587; 411220; 428234; 376340; 223694; 396539; 333620
AA4 (2): 25096; 375379
AA6 (1): 342965
AA7 (2): 472080; 424690
AA8 (1): 321355
AA8+AA3 (1): 162614
AA9 (15): 269145; 382643; 455623; 342622; 473662; 475364; 105484; 436409; 345975; 188613; 469649; 380044; 430473; 339263; 461291
AA9+CBM1 (3): 440552; 260944; 360391
AA11 (8): 330370; 142854; 375338; 266392; 414112; 320918; 267030; 383323
AA12 (1): 410685
AA14 (3): 332624; 243941; 16288
AA16 (1): 372955
CBM1 (1): 42889
CBM1+GH10 (1): 423434
CBM1+GH6 (1): 345363
CBM14 (5): 394757; 473640; 394758; 394756; 387329
CBM14+CBM14 (1): 444073
CBM18+AA5 (1): 447691
CBM18+CBM18 (1): 465151
CBM18+CBM18+CE4 (1): 344893
CBM18+CE4 (3): 420297; 390274; 110893
CBM18+GH16 (1): 342592
CBM21 (2): 184330; 401884
CBM21+GH13 (1): 407763
CBM35+GH26+CBM1 (1): 335300
CBM48 (2): 392581; 441045
CBM48+GH13 (1): 430072
CBM52+CBM52 (1): 411621